Vesicle trafficking > multi-pathway trafficking regulation > target membrane fusion > SNARE membrane fusion complexes
Solanum lycopersicum, MapMan bin assignment (MapMan store resource 539)

Identifier: 22.5.3.1
Parent bin: Vesicle trafficking > multi-pathway trafficking regulation > target membrane fusion
Child terms with annotated genes: Vesicle trafficking > multi-pathway trafficking regulation > target membrane fusion > SNARE membrane fusion complexes > Qa-type SNARE components (21); Vesicle trafficking > multi-pathway trafficking regulation > target membrane fusion > SNARE membrane fusion complexes > Qb-type SNARE components (9); Vesicle trafficking > multi-pathway trafficking regulation > target membrane fusion > SNARE membrane fusion complexes > Qbc-type SNARE components (3); Vesicle trafficking > multi-pathway trafficking regulation > target membrane fusion > SNARE membrane fusion complexes > Qc-type SNARE components (10); Vesicle trafficking > multi-pathway trafficking regulation > target membrane fusion > SNARE membrane fusion complexes > R-type SNARE longin components (14); Vesicle trafficking > multi-pathway trafficking regulation > target membrane fusion > SNARE membrane fusion complexes > non-SNARE-type phytolongin (2)

Vesicle trafficking > multi-pathway trafficking regulation > target membrane fusion > SNARE membrane fusion complexes > Qa-type SNARE components (21):
LOC101264438, LOC101248450, LOC101249911, LOC101263154, LOC101266651, LOC101259184, LOC104645739, LOC101250531, LOC101265370, Solyc01g056810, Solyc10g081850, LOC101266082, LOC101247988, LOC101262338, LOC101251106, Solyc01g109750, Solyc10g008570, LOC101252290, LOC101264234, LOC101268550, LOC101246152

Vesicle trafficking > multi-pathway trafficking regulation > target membrane fusion > SNARE membrane fusion complexes > Qb-type SNARE components (9):
- LOC104647326 (vesicle transport v-SNARE 12)
- Solyc09g090860
- LOC101247066 (Golgi SNAP receptor complex member 1-2)
- Solyc05g040100
- LOC101253216 (novel plant SNARE 11)
- LOC101266321 (vesicle transport v-SNARE 11)
- LOC101248280 (novel plant SNARE 13-like)
- Solyc06g065740
- LOC101256196 (membrin-11)

Vesicle trafficking > multi-pathway trafficking regulation > target membrane fusion > SNARE membrane fusion complexes > Qbc-type SNARE components (3):
LOC101248574, LOC101257479, LOC101265526

Vesicle trafficking > multi-pathway trafficking regulation > target membrane fusion > SNARE membrane fusion complexes > Qc-type SNARE components (10):
- LOC101245755 (bet1-like protein At4g14600)
- LOC101245764 (bet1-like SNARE 1-1)
- LOC101246033 (syntaxin-61)
- LOC101249033 (syntaxin-71)
- LOC101252340 (syntaxin-51)
- LOC101259211 (bet1-like protein At4g14600)
- LOC101262735 (syntaxin-51)
- LOC101268613 (bet1-like SNARE 1-2)
- Solyc11g069230
- Solyc12g014550

Vesicle trafficking > multi-pathway trafficking regulation > target membrane fusion > SNARE membrane fusion complexes > R-type SNARE longin components (14):
- LOC101245471 (vesicle-associated membrane protein)
- LOC101249333 (25.3 kDa vesicle transport protein SEC22-1)
- LOC101249373 (25.3 kDa vesicle transport protein SEC22-1)
- LOC101252023 (vesicle-associated membrane protein 724)
- LOC101252950 (vesicle-associated membrane protein)
- LOC101257054 (vesicle-trafficking protein SEC22)
- LOC101259081 (putative vesicle-associated membrane protein 726)
- LOC101259553 (VAMP-like protein YKT61)
- LOC101259877 (vesicle-associated membrane protein)
- LOC101261994 (25.3 kDa vesicle transport protein SEC22-1)
- LOC101264019 (vesicle-associated membrane protein 711)
- LOC101264388 (vesicle-associated membrane protein 727)
- Solyc06g074250
- Solyc12g098180

Vesicle trafficking > multi-pathway trafficking regulation > target membrane fusion > SNARE membrane fusion complexes > non-SNARE-type phytolongin (2):
- LOC101259516 (phytolongin Phyl2.1)
- LOC101255602 (phytolongin Phyl1.1)
